Pyrimidine metabolism in Anaeromassilibacillus sp. Marseille-P3876 (metagenomic species pangenome msp_0290)
Subsystem of Gut microbiome atlas model msp_0290, a genome-scale metabolic model of Anaeromassilibacillus sp. Marseille-P3876 (metagenomic species pangenome msp_0290). It holds 48 reactions.
The model file names no subsystems; reactions are grouped by the subsystem or pathway that their identifiers have in BiGG, VMH, KEGG or MetaCyc, so a group may be only a fragment of its pathway.

1. UDPglucose pyrophosphohydrolase (rxn00212), EC 3.6.1.8, 3.6.1.9, 3.6.1.45
   H2O + UDP-glucose → Glucose-1-phosphate + UMP  (cytosol)

2. ATP:nucleoside-phosphate phosphotransferase (rxn00119), EC 2.7.4.4, 2.7.4.14, 2.7.4.22, 2.7.4.-
   ATP + UMP ⇌ ADP + UDP  (cytosol)

3. Uridine 5'-monophosphate phosphohydrolase (rxn00708), EC 3.1.3.5, 3.1.3.5
   H2O + UMP → Phosphate + H+ + Uridine  (cytosol)

4. ATP:uridine 5'-phosphotransferase (rxn00709), EC 2.7.1.48
   ATP + Uridine → ADP + UMP  (cytosol)

5. Orotidine-5'-phosphate carboxy-lyase (rxn00710), EC 4.1.1.23
   H+ + Orotidylic acid ⇌ CO2 + UMP  (cytosol)

6. UTP:uridine 5'-phosphotransferase (rxn00712), EC 2.7.1.48
   UTP + Uridine → UDP + UMP  (cytosol)

7. GTP:uridine 5'-phosphotransferase (rxn00713), EC 2.7.1.48
   GTP + Uridine → GDP + UMP  (cytosol)

8. ITP:uridine 5'-phosphotransferase (rxn00715), EC 2.7.1.48
   ITP + Uridine → IDP + UMP  (cytosol)

9. Uridine:orthophosphate ribosyltransferase (rxn01366), EC 2.4.2.2, 2.4.2.3
   Phosphate + H+ + Uridine ⇌ Uracil + Ribose 1-phosphate  (cytosol)

10. deoxyuridine:orthophosphate 2-deoxy-D-ribosyltransferase (rxn01799), EC 2.4.2.1, 2.4.2.4, 2.4.2.23, 2.4.2.2
   Phosphate + H+ + Deoxyuridine ⇌ Uracil + deoxyribose-1-phosphate  (cytosol)

11. dGTP:uridine 5'-phosphotransferase (rxn01370), EC 2.7.1.48
   dGTP + Uridine → UMP + dGDP  (cytosol)

12. dUTP:uridine 5'-phosphotransferase (rxn01679), EC 2.7.1.48
   Uridine + dUTP → UMP + dUDP  (cytosol)

13. ATP:dTMP phosphotransferase (rxn01517), EC 2.7.4.4, 2.7.4.9
   ATP + dUMP ⇌ ADP + dUDP  (cytosol)

14. Cytidine-5'-monophosphate phosphoribo(deoxyribo)hydrolase (rxn00362), EC 3.2.2.10
   H2O + CMP ⇌ ribose-5-phosphate + Cytosine  (cytosol)

15. Cytidine-5'-monophosphate phosphohydrolase (rxn00363), EC 3.1.3.5, 3.1.3.5
   H2O + CMP → Phosphate + H+ + Cytidine  (cytosol)

16. ATP:cytidine 5'-phosphotransferase (rxn00365), EC 2.7.1.48
   ATP + Cytidine → ADP + CMP  (cytosol)

17. UTP:cytidine 5'-phosphotransferase (rxn00368), EC 2.7.1.48
   UTP + Cytidine → UDP + CMP  (cytosol)

18. GTP:cytidine 5'-phosphotransferase (rxn00369), EC 2.7.1.48
   GTP + Cytidine → GDP + CMP  (cytosol)

19. ITP:cytidine 5'-phosphotransferase (rxn00707), EC 2.7.1.48
   ITP + Cytidine → CMP + IDP  (cytosol)

20. Cytidine aminohydrolase (rxn01368), EC 3.5.4.5
   H2O + H+ + Cytidine → NH3 + Uridine  (cytosol)

21. dGTP:cytidine 5'-phosphotransferase (rxn01510), EC 2.7.1.48
   dGTP + Cytidine → CMP + dGDP  (cytosol)

22. dUTP:cytidine 5'-phosphotransferase (rxn01706), EC 2.7.1.48
   dUTP + Cytidine → CMP + dUDP  (cytosol)

23. ATP:CMP phosphotransferase (rxn00364), EC 2.7.4.14
   ATP + CMP ⇌ ADP + CDP  (cytosol)

24. Carbon-dioxide:L-glutamine amido-ligase (ADP-forming, (rxn00414), EC 6.3.5.5
   H2O + 2 ATP + L-Glutamine + H2CO3 → 2 ADP + Phosphate + L-Glutamate + H+ + Carbamoylphosphate  (cytosol)

25. Carbamoyl-phosphate:L-aspartate carbamoyltransferase (rxn01018), EC 2.1.3.2
   L-Aspartate + Carbamoylphosphate → Phosphate + 2 H+ + N-Carbamoyl-L-aspartate  (cytosol)

26. (S)-Dihydroorotate amidohydrolase (rxn01465), EC 3.5.2.3
   H2O + S-Dihydroorotate ⇌ H+ + N-Carbamoyl-L-aspartate  (cytosol)

27. N-Carbamoyl-beta-alanine amidohydrolase (rxn00654), EC 3.5.1.6
   H2O + 2 H+ + 3-Ureidopropanoate → CO2 + NH3 + beta-Alanine  (cytosol)

28. P1,P4-Bis(5'-nucleosyl)-tetraphosphate nucleotidohydrolase (rxn00714), EC 3.6.1.17
   H2O + UppppU → UTP + UMP  (cytosol)

29. UTP:ammonia ligase(ADP-forming) (rxn00410), EC 6.3.4.2
   ATP + NH3 + UTP ⇌ ADP + Phosphate + CTP + 2 H+  (cytosol)

30. CTP pyrophosphohydrolase (rxn00367), EC 3.6.1.8
   H2O + CTP → PPi + CMP  (cytosol)

31. UTP:ammonia ligase(ADP-forming) (rxn00412), EC 6.3.4.2
   H2O + ATP + L-Glutamine + UTP → ADP + Phosphate + L-Glutamate + CTP + 2 H+  (cytosol)

32. Uridine triphosphate pyrophosphohydrolase (rxn00463), EC 3.6.1.8, 3.6.1.19
   H2O + UTP → PPi + UMP  (cytosol)

33. Ribonucleotide reductase: UTP (rxn05236), EC 1.17.4.2
   UTP + trdrd → H2O + dUTP + trdox  (cytosol)

34. dUTP nucleotidohydrolase (rxn01519), EC 3.6.1.19, 3.6.1.23
   H2O + dUTP → PPi + dUMP  (cytosol)

35. 5'-nucleotidase (dUMP) (rxn01521), EC 3.1.3.5, 3.1.3.5
   H2O + dUMP → Phosphate + H+ + Deoxyuridine  (cytosol)

36. ATP:deoxyuridine 5'-phosphotransferase (rxn01518), EC 2.7.1.21
   ATP + Deoxyuridine → ADP + dUMP  (cytosol)

37. (S)-Dihydroorotate:(acceptor) oxidoreductase (rxn01361), EC 1.3.1.14, 1.3.99.11, 1.3.3.2
   NADH + H+ + Orotate → NAD + S-Dihydroorotate  (cytosol)

38. Orotidine-5'-phosphate:pyrophosphate phosphoribosyltransferase (rxn01362), EC 2.4.2.10
   PRPP + Orotate → PPi + Orotidylic acid  (cytosol)

39. ATP:dTMP phosphotransferase (rxn01513), EC 2.7.4.12, 2.7.4.9
   ATP + dTMP ⇌ ADP + dTDP  (cytosol)

40. Deoxycytidine aminohydrolase (rxn01800), EC 3.5.4.14, 3.5.4.5
   H2O + H+ + Deoxycytidine → NH3 + Deoxyuridine  (cytosol)

41. ATP:pseudouridine 5'-phosphotransferase (rxn02375), EC 2.7.1.83
   ATP + Pseudouridine → ADP + Pseudouridine 5'-phosphate  (cytosol)

42. 2',3'-Cyclic UMP 3'-nucleotidohydrolase (rxn02522), EC 3.1.4.16
   H2O + 2',3'-Cyclic UMP → 3'-UMP  (cytosol)

43. Uridine 3'-monophosphate phosphohydrolase (rxn01367), EC 3.1.3.6
   H2O + 3'-UMP → Phosphate + H+ + Uridine  (cytosol)

44. 2',3'-Cyclic CMP 3'-nucleotidohydrolase (rxn02762), EC 3.1.4.16
   H2O + 2',3'-Cyclic CMP → 3'-CMP  (cytosol)

45. Cytidine 3'-phosphate phosphohydrolase (rxn01704), EC 3.1.3.6
   H2O + 3'-CMP → Phosphate + H+ + Cytidine  (cytosol)

46. 3-Ureidoisobutyrate amidohydrolase (rxn03188), EC 3.5.1.6
   H2O + 2 H+ + 3-Ureidoisobutyrate → CO2 + NH3 + 3-Aminoisobutanoate  (cytosol)

47. TRDR (rxn05289), EC 1.6.4.5, 1.8.1.9
   NADP + trdrd → NADPH + H+ + trdox  (cytosol)

48. 2'-Deoxyuridine 5'-diphosphate:oxidized-thioredoxin (rxn06075), EC 1.17.4.1
   UDP + trdrd → H2O + dUDP + trdox  (cytosol)